A KEGG organism pathway
Organism: Ralstonia wenshanensis (Prokaryotes > Bacteria > Betaproteobacteria > Ralstonia)
Derived from the reference map by orthology, which does not show that the pathway is active here.
Only part of this genome's gene assignments is listed here.

## Reactions
Selenate => Adenylyl selenate. ATP + Selenate <=> Diphosphate + Adenylyl selenate (R04929, EC 2.7.7.4). Catalysed by sulfate adenylyltransferase subunit 1: KOL96_19195; sulfate adenylyltransferase subunit 2: cysD (KOL96_19200).
L-Selenocystathionine => Selenohomocysteine. L-Selenocystathionine + H2O <=> Selenohomocysteine + Ammonia + Pyruvate (R04941, EC 4.4.1.13). Catalysed by cysteine-S-conjugate beta-lyase: KOL96_01150, KOL96_15760.
Selenohomocysteine => L-Selenomethionine. Selenohomocysteine + 5-Methyltetrahydropteroyltri-L-glutamate <=> L-Selenomethionine + Tetrahydropteroyltri-L-glutamate (R09365, EC 2.1.1.13, 2.1.1.14). Catalysed by 5-methyltetrahydrofolate--homocysteine methyltransferase: metH (KOL96_08720), KOL96_08730; 5-methyltetrahydropteroyltriglutamate--homocysteine methyltransferase: metE (KOL96_07350), KOL96_10900.
L-Selenomethionine => Selenomethionyl-tRNA(Met). ATP + L-Selenomethionine + tRNA(Met) <=> AMP + Diphosphate + Selenomethionyl-tRNA(Met) (R04773, EC 6.1.1.10). Catalysed by methionyl-tRNA synthetase: metG (KOL96_19005).
Selenite => Hydrogen selenide. Hydrogen selenide + 3 NADP+ + 3 H2O <=> Selenite + 3 NADPH + 5 H+ (R03596, EC 1.8.1.9). Catalysed by thioredoxin reductase (NADPH): KOL96_12950, trxB (KOL96_18800).
Methylselenic acid => Methaneselenol. 2 NADPH + 2 H+ + Methylselenic acid <=> 2 NADP+ + 2 H2O + Methaneselenol (R09372, EC 1.8.1.9). Catalysed by thioredoxin reductase (NADPH): KOL96_12950, trxB.

The pathway described above: Selenocompound metabolism - Ralstonia wenshanensis
KEGG pathway rwe00450
Class: Metabolism > Metabolism of other amino acids
